Organism: Geodermatophilus amargosae. Proteins placed by automatic annotation (unreviewed entries).

Sub-pathway: GMP from XMP (L-Gln route)
Step 1 of 1: GMP synthase (glutamine-hydrolyzing) (EC 6.3.5.2). Genes: guaA (SAMN05660657_00833, A0A1I6Y1T8)
  XMP + L-glutamine + ATP + H2O = GMP + L-glutamate + AMP + diphosphate + 2 H(+) [RHEA:11680]

Pathway: GMP biosynthesis (purine metabolism) in Geodermatophilus amargosae.
